Chorismate biosynthesis in Niallia alba

Class: Metabolic intermediate biosynthesis. Proteins placed by automatic annotation (unreviewed entries).

Sub-pathway: chorismate from D-erythrose 4-phosphate and phosphoenolpyruvate
Step 2 of 7: 3-dehydroquinate synthase (EC 4.2.3.4). Genes: aroB (HHU08_14785, A0A7Y0K9N5)
  7-phospho-2-dehydro-3-deoxy-D-arabino-heptonate = 3-dehydroquinate + phosphate [RHEA:21968]
Step 3 of 7: 3-dehydroquinate dehydratase (EC 4.2.1.10). Genes: aroD (HHU08_18990, A0A7Y0KBF7)
  3-dehydroquinate = 3-dehydroshikimate + H2O [RHEA:21096]
Step 4 of 7: shikimate dehydrogenase (NADP(+)) (EC 1.1.1.25). Genes: aroE (HHU08_16250, A0A7Y0KA81)
  shikimate + NADP(+) = 3-dehydroshikimate + NADPH + H(+) [RHEA:17737]
Step 5 of 7: shikimate kinase (EC 2.7.1.71). Genes: aroK (HHU08_18995, A0A7Y0KAT9)
  shikimate + ATP = 3-phosphoshikimate + ADP + H(+) [RHEA:13121]
Step 6 of 7: 3-phosphoshikimate 1-carboxyvinyltransferase (EC 2.5.1.19). Genes: aroA (HHU08_14765, A0A7Y0K9D1)
  3-phosphoshikimate + phosphoenolpyruvate = 5-O-(1-carboxyvinyl)-3-phosphoshikimate + phosphate [RHEA:21256]
Step 7 of 7: chorismate synthase (EC 4.2.3.5). Genes: aroC (HHU08_14790, A0A7Y0K9M2)
  5-O-(1-carboxyvinyl)-3-phosphoshikimate = chorismate + phosphate [RHEA:21020]
